# Protein biosynthesis > ribosome biogenesis > rRNA biosynthesis > rRNA transcription > rDNA transcriptional regulator (NOF1)

Organism: Carica papaya
Source: MapMan bin assignment (PLAZA 5.0)

Genes assigned to this bin (1):
- Cpa.g.sc86.27

Identifier: 17.1.1.1.2
Parent bin: Protein biosynthesis > ribosome biogenesis > rRNA biosynthesis > rRNA transcription
